MapMan bin: Protein biosynthesis > aminoacyl-tRNA synthetase activities > glutamine-tRNA ligase
Species: Lactuca sativa
Database: MapMan bin assignment (PLAZA 5.0)
Identifier: 17.2.6
Parent bin: Protein biosynthesis > aminoacyl-tRNA synthetase activities

Genes assigned to this bin (2):
- Lsat_1_v5_gn_2_80001
- Lsat_1_v5_gn_8_40760
